Type IV secretion system in Methylomagnum ishizawai RS11D-Pr

Genome GCF_019670005.1 (Gammaproteobacteria); 1 of 18 orthologous groups present.

- VirD4, Type IV secretion/DNA transfer system ATPase VirD4/TraG/TraD (COG3505): K5658_RS22935 (WP_221067469.1, 766 aa), K5658_RS23280 (WP_221067525.1, 518 aa)
Not found in this genome: VirB1 (COG6031), VirB2 (COG3838), VirB3 (COG3702), VirB4 (COG3451), VirB5 (COG6032), VirB6 (COG3704), VirB7 (COG6033), VirB8 (COG3736), VirB9 (COG3504), VirB10 (COG2948), VirB11 (COG0630), VirD2 (COG3843), VirJ (COG3946), TraF (COG4959), TrbD (COG5268), TrbF (COG3701), TrbL (COG3846)
